EMBL GEMs Chryseobacterium arachidis DSM 27619: Glycine, serine, alanine, and threonine metabolism
Organism: Chryseobacterium arachidis DSM 27619
4 reactions and 3 genes.
The model file names no subsystems; reactions are grouped by the subsystem or pathway that their identifiers have in BiGG, VMH, KEGG or MetaCyc, so a group may be only a fragment of its pathway.

- L-2-Amino-3-oxobutanoate + CoA → Acetyl-CoA + Glycine in the cytosol. Glycine C acetyltransferase  irreversible (EC 2.3.1.37), encoded by WP_072952983.1.
- L-Homoserine + NAD+ ⇌ L-Aspartate 4-semialdehyde + H+ + NADH in the cytosol. HSDx (EC 1.1.1.3), no gene assigned.
- L-Allo-threonine → Acetaldehyde + Glycine in the cytosol. L-allo-Threonine Aldolase (EC 4.1.2.5), encoded by WP_072964058.1.
- L-Threonine → Acetaldehyde + Glycine in the cytosol. Threonine aldolase (EC 4.1.2.5), encoded by WP_072955822.1 or WP_072964058.1.